GMP biosynthesis in Paenarthrobacter aurescens TC1

Class: Purine metabolism. Proteins placed by automatic annotation (unreviewed entries).

Sub-pathway: GMP from XMP (L-Gln route)
Step 1 of 1: GMP synthase (glutamine-hydrolyzing) (EC 6.3.5.2). Genes: guaA (AAur_2857, A1R8K4)
  XMP + L-glutamine + ATP + H2O = GMP + L-glutamate + AMP + diphosphate + 2 H(+) [RHEA:11680]
